Organism: Zea mays
Source: MapMan bin assignment (MapMan store resource 537)

Brassicaceae (16):
- LOC103647442 (gamma-glutamyl peptidase 3)
- LOC103638611 (tyrosine N-monooxygenase)
- LOC100284589 (uncharacterized LOC100284589)
- LOC103654868 (gamma-glutamyl peptidase 3)
- LOC100283376 (3-isopropylmalate dehydrogenase 2)
- LOC542573 (nitrilase 1)
- Zm00001d031085
- LOC100286245 (3-isopropylmalate dehydratase small subunit 2)
- LOC103639585 (probable acyl-activating enzyme 12, peroxisomal)
- LOC100284196 (defense-related protein)
- LOC542093 (nitrilase 2)
- LOC100284902 (3-isopropylmalate dehydratase large subunit 2)
- Zm00001d030802
- LOC100281397 (acyl-activating enzyme 11)
- LOC100193712 (uncharacterized LOC100193712)
- LOC100284640 (uncharacterized LOC100284640)

MapMan bin: Clade-specific metabolism
Identifier: 30
Child terms with annotated genes: Clade-specific metabolism > Brassicaceae (16)
